A KEGG organism pathway
Organism: Mariniflexile rhizosphaerae (Prokaryotes > Bacteria > Bacteroidota > Mariniflexile)
Genes are placed on KEGG's reference pathway by orthology. The organism may not use every step.

Genes
  CJ739_1358: Transcription-repair-coupling factor [K03723; EC 5.6.2.4]
  CJ739_3357: UvrABC system protein A [K03701]
  CJ739_3576: UvrABC system protein A [K03701]
  CJ739_2821: UvrABC system protein B [K03702]
  CJ739_1283: UvrABC system protein C [K03703]
  CJ739_3295: ATP-dependent DNA helicase PcrA [K03657; EC 5.6.2.4]
  CJ739_1941: DNA polymerase I [K02335; EC 2.7.7.7]
  CJ739_4064: DNA ligase [K01972; EC 6.5.1.2]

This pathway is Nucleotide excision repair - Mariniflexile rhizosphaerae.
KEGG pathway marf03420
Class: Genetic Information Processing > Replication and repair

Nucleotide excision repair (NER) is a mechanism to recognize and repair bulky DNA damage caused by compounds, environmental carcinogens, and exposure to UV-light. In humans hereditary defects in the NER pathway are linked to at least three diseases: xeroderma pigmentosum (XP), Cockayne syndrome (CS), and trichothiodystrophy (TTD). The repair of damaged DNA involves at least 30 polypeptides within two different sub-pathways of NER known as transcription-coupled repair (TCR-NER) and global genome repair (GGR-NER). TCR refers to the expedited repair of lesions located in the actively transcribed strand of genes by RNA polymerase II (RNAP II). In GGR-NER the first step of damage recognition involves XPC-hHR23B complex together with XPE complex (in prokaryotes, uvrAB complex). The following steps of GGR-NER and TCR-NER are similar.
